One subsystem of EMBL GEMs Zunongwangia atlantica 22II14 10F7, a genome-scale metabolic model of Zunongwangia atlantica 22II14 10F7: 6 reactions and 2 genes.
The model file names no subsystems; reactions are grouped by the subsystem or pathway that their identifiers have in BiGG, VMH, KEGG or MetaCyc, so a group may be only a fragment of its pathway.

1. Hydrolysis of galactomannan (extracellular)
   149 H2O + Galactomannan (n=600 repeat units mannose, alpha-1,4 man) => 150 Galactomannan(n=4 repeat units mannose, alpha-1,4 man)  (extracellular space)
   Genes: WP_084840053.1

2. Hydrolysis of galactomannan (extracellular)
   99 H2O + Galactomannan (n=600 repeat units mannose, alpha-1,4 man) => 100 Galactomannan(n=6 repeat units mannose, alpha-1,4 man)  (extracellular space)
   Genes: WP_084840053.1

3. Hydrolysis of galactomannan (extracellular)
   124 H2O + Galactomannan (n=600 repeat units mannose, alpha-1,4 man) => 75 Galactomannan(n=4 repeat units mannose, alpha-1,4 man) + 50 Galactomannan(n=6 repeat units mannose, alpha-1,4 man)  (extracellular space)
   Genes: WP_084840053.1

4. Mannase
   H2O + Mannotetraose => D-Mannose + Mannotriose (beta-1,4)  (cytosol)
   Genes: WP_084840422.1

5. Mannase
   H2O + Mannotriose (beta-1,4) => D-Mannose + Mannobiose (beta-1,4)  (cytosol)
   Genes: WP_084840422.1

6. Mannase
   H2O + Mannobiose (beta-1,4) => 2 D-Mannose  (cytosol)
   Genes: WP_084840422.1

Genes: WP_084840053.1, WP_084840422.1

Subsystem: Mannan Metabolism